# Protein export - Acetohalobium arabaticum
KEGG pathway aar03060
Organism: Acetohalobium arabaticum (Prokaryotes > Bacteria > Clostridia > Acetohalobium)
Projected from a reference pathway through KEGG orthologs, so not all of it need apply to this organism.
Class: Genetic Information Processing > Folding, sorting and degradation

The protein export is the active transport of proteins from the cytoplasm to the exterior of the cell, or to the periplasmic compartment in Gram-negative bacteria. The sec dependent pathway is the general protein export system that transports newly synthesized proteins into or across the cell membrane. The translocation channel is formed from a conserved trimeric membrane protein complex, called the Sec61/SecY complex. The twin-arginine translocation (Tat) pathway is another protein transport system that transports folded proteins in bacteria, archaea, and chloroplasts. Many Tat systems comprise three functionally different membrane proteins, TatA, TatB, and TatC, but TatA and TatE seem to have overlapping functions, with TatA having by far the more important role.

## Genes
  Acear_0181: protein translocase subunit secY/sec61 alpha [K03076]
  Acear_0149: preprotein translocase, SecE subunit [K03073]
  Acear_0327: protein translocase subunit secG [K03075]
  Acear_0710: protein-export membrane protein SecD [K03072]
  Acear_0711: protein translocase subunit secF [K03074]
  Acear_0707: preprotein translocase, YajC subunit [K03210]
  Acear_2351: membrane protein insertase, YidC/Oxa1 family [K03217]
  Acear_0276: protein translocase subunit secA [K03070; EC 7.4.2.8]
  Acear_1669: signal recognition particle subunit FFH/SRP54 (srp54) [K03106; EC 3.6.5.4]
  ffs (Acear_R0012): SRP RNA; RNA component of signal recognition particle [K01983]
  Acear_1671: signal recognition particle-docking protein FtsY [K03110]
  Acear_0708: signal peptidase I [K03100; EC 3.4.21.89]
  Acear_1662: signal peptidase I [K03100; EC 3.4.21.89]
  Acear_0890: lipoprotein signal peptidase [K03101; EC 3.4.23.36]
